Organism: Salmonella enterica subsp. arizonae serovar 62:z4,z23:-. Proteins placed by automatic annotation (unreviewed entries).

Sub-pathway: L-homoserine from L-aspartate
Step 1 of 3: aspartate kinase (EC 2.7.2.4). Genes: SARI_03462 (A9MHA8)
  L-aspartate + ATP = 4-phospho-L-aspartate + ADP [RHEA:23776]
Step 1 of 3: aspartate kinase (EC 2.7.2.4); homoserine dehydrogenase (EC 1.1.1.3). Genes: SARI_03555 (A9MI24), SARI_02990 (A9MR87)
  L-aspartate + ATP = 4-phospho-L-aspartate + ADP [RHEA:23776]
  L-homoserine + NAD(+) = L-aspartate 4-semialdehyde + NADH + H(+) [RHEA:15757]
  L-homoserine + NADP(+) = L-aspartate 4-semialdehyde + NADPH + H(+) [RHEA:15761]
Step 2 of 3: aspartate-semialdehyde dehydrogenase (EC 1.2.1.11). Genes: asd (SARI_04089, A9MM99)
  L-aspartate 4-semialdehyde + phosphate + NADP(+) = 4-phospho-L-aspartate + NADPH + H(+) [RHEA:24284]

Sub-pathway: L-methionine from L-homocysteine (MetH route)
Step 1 of 1: methionine synthase (EC 2.1.1.13). Genes: SARI_03468 (A9MHB4)
  (6S)-5-methyl-5,6,7,8-tetrahydrofolate + L-homocysteine = (6S)-5,6,7,8-tetrahydrofolate + L-methionine [RHEA:11172]

Pathway: L-methionine biosynthesis via de novo pathway (amino-acid biosynthesis) in Salmonella enterica subsp. arizonae serovar 62:z4,z23:-.
